# Legionellosis - Candidatus Legionella polyplacis
KEGG pathway les05134
Organism: Candidatus Legionella polyplacis (Prokaryotes > Bacteria > other Gammaproteobacteria > Legionella)
Projected from a reference pathway through KEGG orthologs, so not all of it need apply to this organism.
Class: Human Diseases > Infectious disease: bacterial

## Genes
- groL (CCU22_00475): chaperonin GroEL [K04077; EC 5.6.1.7]
- sdhA (CCU22_01700): succinate dehydrogenase flavoprotein subunit [K00239; EC 1.3.5.1]
- CCU22_02505: elongation factor 4 [K03596]
